7,8-dihydroneopterin triphosphate biosynthesis in Candidatus Kinetoplastidibacterium blastocrithidiae TCC012E

Class: Cofactor biosynthesis. Proteins placed by automatic annotation (unreviewed entries).

Sub-pathway: 7,8-dihydroneopterin triphosphate from GTP
Step 1 of 1: GTP cyclohydrolase I (EC 3.5.4.16). Genes: folE2 (BCUE_0625, M1M3W9)
  GTP + H2O = 7,8-dihydroneopterin 3'-triphosphate + formate + H(+) [RHEA:17473]
